ABC transporters - Virgibacillus halodenitrificans
KEGG pathway vhl02010
Organism: Virgibacillus halodenitrificans (Prokaryotes > Bacteria > Bacilli > Virgibacillus)
Projected from a reference pathway through KEGG orthologs, so not all of it need apply to this organism.
Class: Environmental Information Processing > Membrane transport

[Interactions and regulation (reference wiring, genes placed by orthology)]
* Orthophosphate is linked to the complex of BME96_17740 [pstB] + BME96_17735 [pstA] + BME96_17730 [pstC] + BME96_17725 [pstS] (relation type not given).
* L-Glutamine is linked to the complex of BME96_14225 [glnQ] + BME96_14230 [glnP] + BME96_14235 [glnH] (relation type not given).
* Orthophosphoric monoester is linked to the complex of BME96_18165 [phnC] + BME96_18155 [phnE]/BME96_18160 [phnE] + BME96_18170 [phnD] (relation type not given).
* Teichoic acid is linked to the complex of BME96_16440 [tagH] + BME96_16445 [tagG] (relation type not given).
* Alkanesulfonate is linked to the complex of BME96_15405 [ssuB] + BME96_15410 [ssuC] + BME96_15400 [ssuA] (relation type not given).
* Hemine is linked to the complex of BME96_01255 [hrtA] + BME96_01250 [hrtB] (relation type not given).
* Fe3+ is linked to the complex of BME96_16215 [afuC] + BME96_16210 [afuB] + BME96_16220 [afuA] (relation type not given).
* Molybdate is linked to the complex of BME96_17945 [modC] + BME96_17940 [modB] + BME96_17935 [modA] (relation type not given).
* L-Arginine/L-Lysine/L-Histidine is linked to the complex of BME96_02070 [artP] + BME96_02075 [artQ] + BME96_02080 [artR] (relation type not given).
* Maltose/Maltodextrin is linked to BME96_04215 [msmX] (relation type not given).
* Betaine/Choline/L-Proline is linked to the complex of BME96_04300 [proV] + BME96_04305 [proW] + BME96_04310 [proX]/BME96_04315 [proX]/BME96_18535 [proX] (relation type not given).
* Betaine/Choline/L-Proline is linked to the complex of BME96_10200 [opuA]/BME96_11965 [opuA] + BME96_11950 [opuBD]/BME96_11960 [opuBD] + BME96_10195 [opuC]/BME96_11955 [opuC] (relation type not given).
* Galactose oligosaccharide/Cyclomaltodextrin/Maltodextrin is linked to BME96_04215 [msmX] (relation type not given).
* Melibiose/Raffinose/Isomaltotriose is linked to BME96_04215 [msmX] (relation type not given).
* Mannitol/D-Sorbitol is linked to BME96_04215 [msmX] (relation type not given).
* D-Methionine is linked to the complex of BME96_00080 [metN]/BME96_04895 [metN]/BME96_12705 [metN] + BME96_00085 [metI]/BME96_04900 [metI]/BME96_12700 [metI] + BME96_00090 [metQ]/BME96_04905 [metQ]/BME96_12695 [metQ] (relation type not given).
* Sucrose/Maltose/alpha,alpha-Trehalose is linked to BME96_04215 [msmX] (relation type not given).
* Oligopeptide is linked to the complex of BME96_17310 [oppF] + BME96_17315 [oppD] + BME96_17320 [oppC] + BME96_17325 [oppB] + BME96_01820 [oppA] group (BME96_01820 [oppA], BME96_03765 [oppA], BME96_14475 [oppA], BME96_14510 [oppA], BME96_15505 [oppA], BME96_15985 [oppA], BME96_17330 [oppA]) (relation type not given).
* Dipeptide is linked to the complex of BME96_16735 [dppD] + BME96_16740 [dppC] + BME96_16745 [dppB1] + BME96_16730 [dppE] (relation type not given).
* alpha,alpha-Trehalose/Maltose is linked to the complex of BME96_15270 [thuG] + BME96_15275 [thuF] + BME96_15280 [thuE] (relation type not given).
* N-Acetyl-D-glucosamine is linked to the complex of BME96_13770 [ngcG]/BME96_14455 [ngcG] + BME96_13775 [ngcF]/BME96_14460 [ngcF] + BME96_13780 [ngcE]/BME96_14465 [ngcE] (relation type not given).
* Cellobiose is linked to BME96_04215 [msmX] (relation type not given).
* Chitobiose is linked to the complex of BME96_15155 [chiG] + BME96_15160 [chiF] + BME96_15165 [chiE] (relation type not given).
* alpha-1,5-L-Arabinobiose/alpha-1,5-L-Arabinotriose/alpha-1,5-L-Arabinotetraose is linked to BME96_04215 [msmX] (relation type not given).
* Chitobiose is linked to BME96_04215 [msmX] (relation type not given).
* Manganese is linked to the complex of BME96_13115 [mntA] + BME96_13110 [mntB] + BME96_13105 [mntC] (relation type not given).
* Fe(III)hydroxamate is linked to the complex of BME96_11775 [fhuD] + BME96_11770 [fhuB] (relation type not given).
* D-Glucose/D-Mannose is linked to the complex of BME96_04215 [msmX] + BME96_16265 [gtsC] + BME96_16270 [gtsB] + BME96_16275 [gtsA] (relation type not given).
* Adenosine/Inosine/Uridine is linked to the complex of BME96_10455 [bmpA] + BME96_10440 [nupC] + BME96_10450 [nupA] + BME96_10445 [nupB] (relation type not given).
* Zinc cation is linked to the complex of BME96_12770 [znuC] + BME96_12775 [znuB] + BME96_12765 [znuA] (relation type not given).
* Biotin is linked to BME96_01855 [bioY]/BME96_14630 [bioY] (relation type not given).
* Biotin is linked to the complex of BME96_00880 [ecfT] + BME96_00870 [ecfA1] + BME96_01855 [bioY]/BME96_14630 [bioY] + BME96_00875 [ecfA2] (relation type not given).

[Genes]
* BME96_15400: ethanolamine utilization protein EutG [K15553]
* BME96_15410: nitrate ABC transporter permease [K15554]
* BME96_15405: nitrate ABC transporter ATP-binding protein [K15555; EC 7.6.2.14]
* BME96_17935: molybdate ABC transporter substrate-binding protein [K02020]
* BME96_17940: molybdenum ABC transporter permease subunit [K02018]
* BME96_17945: ABC transporter [K02017; EC 7.3.2.5]
* BME96_16220: iron ABC transporter substrate-binding protein [K02012]
* BME96_16210: iron ABC transporter permease [K02011]
* BME96_16215: spermidine/putrescine ABC transporter ATP-binding protein [K02010; EC 7.2.2.7]
* BME96_04310: glycine/betaine ABC transporter substrate-binding protein [K02002]
* BME96_04315: glycine/betaine ABC transporter [K02002]
* BME96_18535: glycine/betaine ABC transporter [K02002]
* BME96_04305: glycine/betaine ABC transporter [K02001]
* BME96_04300: glycine betaine/L-proline ABC transporter ATP-binding protein [K02000; EC 7.6.2.9]
* BME96_10195: glycine/betaine ABC transporter permease [K05845]
* BME96_11955: osmoprotectant ABC transporter substrate-binding protein [K05845]
* BME96_11950: amino acid ABC transporter permease [K05846]
* BME96_11960: choline ABC transporter permease [K05846]
* BME96_10200: choline ABC transporter ATP-binding protein [K05847; EC 7.6.2.9]
* BME96_11965: glycine/betaine ABC transporter ATP-binding protein [K05847; EC 7.6.2.9]
* BME96_04215: sugar ABC transporter ATP-binding protein [K10112; EC 7.5.2.-]
* BME96_15280: ABC transporter substrate-binding protein [K10236]
* BME96_15275: ABC transporter permease [K10237]
* BME96_15270: sugar ABC transporter permease [K10238]
* BME96_13780: sugar ABC transporter substrate-binding protein [K10200]
* BME96_14465: carbohydrate ABC transporter substrate-binding protein [K10200]
* BME96_13775: ABC transporter permease [K10201]
* BME96_14460: ABC transporter permease [K10201]
* BME96_13770: sugar ABC transporter permease [K10202]
* BME96_14455: ABC transporter [K10202]
* BME96_15165: sugar ABC transporter substrate-binding protein [K17244]
* BME96_15160: lactose ABC transporter permease [K17245]
* BME96_15155: sugar ABC transporter permease [K17246]
* BME96_10455: BMP family ABC transporter substrate-binding protein [K07335]
* BME96_10445: branched-chain amino acid ABC transporter permease [K23535]
* BME96_10440: sugar ABC transporter permease [K23536]
* BME96_10450: heme ABC transporter ATP-binding protein [K23537]
* BME96_16275: ABC transporter substrate-binding protein [K17315]
* BME96_16270: sugar ABC transporter permease [K17316]
* BME96_16265: ABC transporter permease [K17317]
* BME96_17725: phosphate ABC transporter phosphate-binding protein [K02040]
* BME96_17730: phosphate ABC transporter permease subunit PstC [K02037]
* BME96_17735: phosphate ABC transporter, permease protein PstA [K02038]
* BME96_17740: phosphate ABC transporter ATP-binding protein [K02036; EC 7.3.2.1]
* BME96_18170: phosphonate ABC transporter substrate-binding protein [K02044]
* BME96_18155: phosphonate ABC transporter permease [K02042]
* BME96_18160: phosphonate ABC transporter, permease protein PhnE [K02042]
* BME96_18165: phosphonate ABC transporter ATP-binding protein [K02041; EC 7.3.2.2]
* BME96_14235: hypothetical protein [K10036]
* BME96_14230: nickel transporter [K10037]
* BME96_14225: peptide ABC transporter ATP-binding protein [K10038; EC 7.4.2.1]
* BME96_02070: ABC transporter substrate-binding protein [K23059]
* BME96_02075: arginine ABC transporter permease [K17077]
* BME96_02080: peptide ABC transporter ATP-binding protein [K23060; EC 7.4.2.1]
* BME96_00090: methionine ABC transporter substrate-binding protein [K02073]
* BME96_04905: hypothetical protein [K02073]
* BME96_12695: methionine ABC transporter substrate-binding protein [K02073]
* BME96_00085: methionine ABC transporter permease [K02072]
* BME96_04900: methionine ABC transporter permease [K02072]
* BME96_12700: methionine ABC transporter permease [K02072]
* BME96_00080: phosphate ABC transporter ATP-binding protein [K02071]
* BME96_04895: methionine ABC transporter ATP-binding protein [K02071]
* BME96_12705: methionine ABC transporter ATP-binding protein [K02071]
* BME96_01820: peptide ABC transporter substrate-binding protein [K15580]
* BME96_03765: peptide ABC transporter substrate-binding protein [K15580]
* BME96_14475: peptide ABC transporter substrate-binding protein [K15580]
* BME96_14510: peptide ABC transporter substrate-binding protein [K15580]
* BME96_15505: peptide ABC transporter substrate-binding protein [K15580]
* BME96_15985: peptide ABC transporter substrate-binding protein [K15580]
* BME96_17330: peptide ABC transporter substrate-binding protein [K15580]
* BME96_17325: peptide ABC transporter permease [K15581]
* BME96_17320: peptide ABC transporter permease [K15582]
* BME96_17315: peptide ABC transporter ATP-binding protein [K15583]
* BME96_17310: peptide ABC transporter ATP-binding protein [K10823]
* BME96_16730: oligopeptide ABC transporter substrate-binding protein [K16199]
* BME96_16745: peptide ABC transporter permease [K16200]
* BME96_16740: diguanylate cyclase [K16201]
* BME96_16735: peptide ABC transporter ATP-binding protein [K16202]
* BME96_11775: ferrichrome ABC transporter substrate-binding protein [K23227]
* BME96_11770: Fe3+-hydroxamate ABC transporter permease FhuB [K23228]
* BME96_13105: metal ABC transporter substrate-binding protein [K19975]
* BME96_13110: manganese ABC transporter permease [K19976]
* BME96_13115: manganese transporter [K19973; EC 7.2.2.5]
* BME96_12765: adhesin [K09815]
* BME96_12775: metal ABC transporter permease [K09816]
* BME96_12770: zinc ABC transporter ATP-binding protein [K09817; EC 7.2.2.20]
* BME96_01855: BioY family transporter [K03523]
* BME96_14630: BioY family transporter [K03523]
* BME96_00880: transporter [K16785]
* BME96_00870: energy-coupling factor transporter ATPase [K16786; EC 7.-.-.-]
* BME96_00875: energy-coupling factor transporter ATPase [K16787; EC 7.-.-.-]
* BME96_16445: teichoic acid ABC transporter permease [K09692]
* BME96_16440: hypothetical protein [K09693; EC 7.5.2.4]
* BME96_01250: ABC transporter permease [K09813]
* BME96_01255: hemin ABC transporter ATP-binding protein [K09814; EC 7.6.2.-]
* BME96_13390: cell division protein FtsX [K09811]
* BME96_13395: cell division ATP-binding protein FtsE [K09812]
* BME96_04080: multidrug ABC transporter permease/ATP-binding protein [K18889]
* BME96_11525: multidrug ABC transporter ATP-binding protein [K18889]
* BME96_04085: multidrug ABC transporter permease [K18890]
* BME96_11520: multidrug ABC transporter ATP-binding protein [K18890]
* BME96_15025: multidrug ABC transporter permease [K18104; EC 7.6.2.2]
* BME96_04845: ABC transporter ATP-binding protein [K18887]
* BME96_04840: multidrug ABC transporter ATP-binding protein [K18888]
* BME96_01335: thiol reductant ABC exporter subunit CydC [K16012]
* BME96_01330: thiol reductant ABC exporter subunit CydD [K16013]
* BME96_06415: elongation factor 3 [K18231]
